Transport, extracellular in Tropicimonas sediminicola DSM 29339
Subsystem of EMBL GEMs Tropicimonas sediminicola DSM 29339, a genome-scale metabolic model of Tropicimonas sediminicola DSM 29339. It holds 22 reactions and 20 genes.
The model file names no subsystems; reactions are grouped by the subsystem or pathway that their identifiers have in BiGG, VMH, KEGG or MetaCyc, so a group may be only a fragment of its pathway.

- Acetaldehyde [extracellular space] <-> Acetaldehyde [cytosol]. Acetaldehyde reversible transport, spontaneous (no gene).
- L-Alanine [extracellular space] + H+ [extracellular space] <-> L-Alanine [cytosol] + H+ [cytosol]. L alanine reversible transport via proton symport, encoded by WP_089233459.1 or WP_089235336.1.
- L-Alanine [extracellular space] + Sodium [extracellular space] -> L-Alanine [cytosol] + Sodium [cytosol]. Alanine-Sodium symporter, encoded by WP_089235336.1.
- Benzoate [extracellular space] <-> Benzoate [cytosol]. Benzoate transport (diffusion), spontaneous (no gene).
- CO2 [extracellular space] <-> CO2 [cytosol]. CO2 transporter via diffusion, spontaneous (no gene).
- H+ [extracellular space] + D-Lactate [extracellular space] <-> H+ [cytosol] + D-Lactate [cytosol]. D lactate transport via proton symport, no gene assigned.
- Ethanolamine [extracellular space] <-> Ethanolamine [cytosol]. Ethanolamine transport via diffusion  extracellular, no gene assigned.
- Formate [extracellular space] <-> Formate [cytosol]. Formate transport via diffusion, encoded by WP_089232282.1.
- L-Fucose [extracellular space] + H+ [extracellular space] <-> L-Fucose [cytosol] + H+ [cytosol]. L-fucose transport via proton symport, no gene assigned.
- Glycine [extracellular space] + H+ [extracellular space] <-> Glycine [cytosol] + H+ [cytosol]. Glycine reversible transport via proton symport, encoded by WP_089235336.1.
- H2O [extracellular space] <-> H2O [cytosol]. H2O transport via diffusion, encoded by WP_089233326.1 (can also be spontaneous).
- Hydrogen sulfide [extracellular space] <-> Hydrogen sulfide [cytosol]. H2St, spontaneous (no gene).
- H+ [extracellular space] + L-Idonate [extracellular space] <-> H+ [cytosol] + L-Idonate [cytosol]. L-idonate transport via proton symport, reversible (EC 3.6.3), no gene assigned.
- H+ [extracellular space] + Potassium [extracellular space] -> H+ [cytosol] + Potassium [cytosol]. Potassium reversible transport  via proton symport, encoded by WP_089232613.1 or WP_089232621.1 or WP_089234642.1 or (WP_089234642.1 and WP_089234643.1).
- H+ [extracellular space] + Melibiose [extracellular space] -> H+ [cytosol] + Melibiose [cytosol]. Melibiose transport in via symport, no gene assigned.
- Nicotinate [extracellular space] -> Nicotinate [cytosol]. Nicotinic acid transport, no gene assigned.
- Sodium [cytosol] + H+ [extracellular space] -> H+ [cytosol] + Sodium [extracellular space]. Sodium proton antiporter  HNA is 11, encoded by WP_089232367.1 or WP_089232368.1 or WP_089232369.1 or WP_089232370.1 or WP_089232605.1 or WP_089232606.1 or WP_089234964.1 or WP_089235046.1.
- Ammonium [extracellular space] <-> Ammonium [cytosol]. Ammonia reversible transport, encoded by WP_089234167.1 (can also be spontaneous).
- O2 [extracellular space] <-> O2 [cytosol]. O2 transport  diffusion, spontaneous (no gene).
- H+ [extracellular space] + Phosphate [extracellular space] <-> H+ [cytosol] + Phosphate [cytosol]. Phosphate reversible transport via symport, encoded by WP_089235503.1.
- 2 Sodium [extracellular space] + Sulfate [extracellular space] -> 2 Sodium [cytosol] + Sulfate [cytosol]. SO4t4 2, encoded by WP_089233027.1.
- Spermidine [cytosol] + H+ [extracellular space] -> H+ [cytosol] + Spermidine [extracellular space]. Spermidine transport out via proton antiport, encoded by WP_089230882.1.

Genes: WP_089233459.1, WP_089235336.1, WP_089232282.1, WP_089233326.1, WP_089232613.1, WP_089232621.1, WP_089234642.1, WP_089234643.1, WP_089232367.1, WP_089232368.1, WP_089232369.1, WP_089232370.1, WP_089232605.1, WP_089232606.1, WP_089234964.1, WP_089235046.1, WP_089234167.1, WP_089235503.1, WP_089233027.1, WP_089230882.1